Glutathione metabolism in Aliivibrio finisterrensis
Subsystem of Aliivibrio_finisterrensis_MAG_01_testmultiplegenomes (TheMEMOLab/SalmonMicrobialGenomeAtlas_SMGA), a genome-scale metabolic model of Aliivibrio finisterrensis. It holds 4 reactions and 6 genes.

1. Alanyl Aminopeptidase (Cys-Gly), EC 3.4.11.1, 3.4.11.2, 3.4.11.23
   L-cysteinylglycine + H2O => L-cysteine + Glycine  (cytosol)
   Genes: Aliivibrio_finisterrensis_MAG_01__testmultiplegenomes.RAST.CDS.809 or Aliivibrio_finisterrensis_MAG_01__testmultiplegenomes.RAST.CDS.327

2. Gamma-Glutamylcysteine Synthetase, EC 6.3.2.2
   ATP + L-cysteine + L-glutamate => ADP + gamma-L-Glutamyl-L-cysteine + H+ + phosphate  (cytosol)
   Genes: Aliivibrio_finisterrensis_MAG_01__testmultiplegenomes.RAST.CDS.1133

3. Glutathione Synthetase, EC 6.3.2.3
   ATP + gamma-L-Glutamyl-L-cysteine + Glycine => ADP + Reduced glutathione + H+ + phosphate  (cytosol)
   Genes: Aliivibrio_finisterrensis_MAG_01__testmultiplegenomes.RAST.CDS.943

4. glutathione disulfide reductase
   2 Reduced glutathione + NADP+ <=> Oxidized glutathione + H+ + NADPH  (cytosol)
   Genes: Aliivibrio_finisterrensis_MAG_01__testmultiplegenomes.RAST.CDS.649 or Aliivibrio_finisterrensis_MAG_01__testmultiplegenomes.RAST.CDS.647

Genes: Aliivibrio_finisterrensis_MAG_01__testmultiplegenomes.RAST.CDS.809, Aliivibrio_finisterrensis_MAG_01__testmultiplegenomes.RAST.CDS.327, Aliivibrio_finisterrensis_MAG_01__testmultiplegenomes.RAST.CDS.1133, Aliivibrio_finisterrensis_MAG_01__testmultiplegenomes.RAST.CDS.649, Aliivibrio_finisterrensis_MAG_01__testmultiplegenomes.RAST.CDS.647, Aliivibrio_finisterrensis_MAG_01__testmultiplegenomes.RAST.CDS.943